# Cobalamin transport and metabolism - Epargyreus clarus
KEGG pathway eclr04980
Organism: Epargyreus clarus (Eukaryotes > Animals > Insects > Lepidoptera)
Derived from the reference map by orthology, which does not show that the pathway is active here.
Only part of this genome's gene assignments is listed here.
Class: Organismal Systems > Digestive system

Genes
- Jafrac1 (140747142): peroxiredoxin 1 [K13279; EC 1.11.1.24]
